# RNA processing > RNA modification > thiolation > CTU1-URM1 pathway > CTU1-CTU2 tRNA thiouridylase complex

Organism: Cyanidioschyzon merolae
Source: MapMan bin assignment (Mercator4 X4, Ensembl Plants 39)

RNA processing > RNA modification > thiolation > CTU1-URM1 pathway > CTU1-CTU2 tRNA thiouridylase complex > CTU2 component (1):
CYME_CMT205C

Identifier: 16.7.4.1.4
Parent bin: RNA processing > RNA modification > thiolation > CTU1-URM1 pathway
Child terms with annotated genes: RNA processing > RNA modification > thiolation > CTU1-URM1 pathway > CTU1-CTU2 tRNA thiouridylase complex > CTU2 component (1)
